A KEGG organism pathway
Organism: Corynebacterium humireducens (Prokaryotes > Bacteria > Actinomycetota > Corynebacterium)
The steps and any description are KEGG's general ones. This genome's genes are matched to them by orthology.

## Reaction sequence 1
Step 1: Catechol => cis,cis-Muconate. Catechol + Oxygen <=> cis,cis-Muconate (R00817, EC 1.13.11.1). Catalysed by catechol 1,2-dioxygenase: B842_10205.
Step 2: cis,cis-Muconate <=> (S)-5-Oxo-2,5-dihydrofuran-2-acetate (R06989, EC 5.5.1.1). Catalysed by muconate cycloisomerase: B842_10200.
Step 3: (S)-5-Oxo-2,5-dihydrofuran-2-acetate <=> 2-Oxo-2,3-dihydrofuran-5-acetate (R06990, EC 5.3.3.4). Catalysed by muconolactone D-isomerase: B842_05305, B842_10195.
Step 4: 2-Oxo-2,3-dihydrofuran-5-acetate => 3-Oxoadipate. 2-Oxo-2,3-dihydrofuran-5-acetate + H2O <=> 3-Oxoadipate (R02991, EC 3.1.1.24). Catalysed by 3-oxoadipate enol-lactonase: B842_10110.

## Further reactions
* Cyclohexane-1-carboxylate => trans-4-Hydroxycyclohexanecarboxylate. Cyclohexane-1-carboxylate + 2 Reduced ferredoxin + Oxygen + 2 H+ <=> trans-4-Hydroxycyclohexanecarboxylate + 2 Oxidized ferredoxin + H2O (R13327, EC 1.14.15.40). Catalysed by 3-phenylpropionate/trans-cinnamate dioxygenase ferredoxin reductase component: B842_02085.
* Benzene-1,2,4-triol => 3-Hydroxy-cis,cis-muconate. Benzene-1,2,4-triol + Oxygen <=> 3-Hydroxy-cis,cis-muconate (R04061, EC 1.13.11.37). Catalysed by hydroxyquinol 1,2-dioxygenase: B842_00265.
* 2-Maleylacetate => 3-Oxoadipate. 3-Oxoadipate + NAD+ <=> 2-Maleylacetate + NADH + H+ (R02988, EC 1.3.1.32). Catalysed by maleylacetate reductase: B842_00270.
* 2-Maleylacetate => 3-Oxoadipate. 3-Oxoadipate + NADP+ <=> 2-Maleylacetate + NADPH + H+ (R02989, EC 1.3.1.32). Catalysed by maleylacetate reductase: B842_00270.
* 3,4-Dihydroxybenzoate => 3-Carboxy-cis,cis-muconate. 3,4-Dihydroxybenzoate + Oxygen <=> 3-Carboxy-cis,cis-muconate (R01631, EC 1.13.11.3). Catalysed by protocatechuate 3,4-dioxygenase, alpha subunit: B842_10180; protocatechuate 3,4-dioxygenase, beta subunit: B842_10185.
* 3-Carboxy-cis,cis-muconate => 2-Carboxy-2,5-dihydro-5-oxofuran-2-acetate. 2-Carboxy-2,5-dihydro-5-oxofuran-2-acetate <=> 3-Carboxy-cis,cis-muconate (R03307, EC 5.5.1.2). Catalysed by 3-carboxy-cis,cis-muconate cycloisomerase: B842_10175.
* 2-Carboxy-2,5-dihydro-5-oxofuran-2-acetate <=> 2-Oxo-2,3-dihydrofuran-5-acetate. 2-Carboxy-2,5-dihydro-5-oxofuran-2-acetate <=> 2-Oxo-2,3-dihydrofuran-5-acetate + CO2 (R03470, EC 4.1.1.44). Catalysed by 4-carboxymuconolactone decarboxylase: B842_05870, B842_10170, B842_10405.
* 4-Hydroxybenzoate <=> 3,4-Dihydroxybenzoate. 4-Hydroxybenzoate + Oxygen + NADPH + H+ <=> 3,4-Dihydroxybenzoate + NADP+ + H2O (R01298, EC 1.14.13.2). Catalysed by p-hydroxybenzoate 3-monooxygenase: B842_10165.
* 3-Hydroxypimeloyl-CoA => 3-Oxopimeloyl-CoA. 3-Hydroxypimeloyl-CoA + NAD+ <=> 3-Oxopimeloyl-CoA + NADH + H+ (R05305, EC 1.1.1.35). Catalysed by 3-hydroxyacyl-CoA dehydrogenase: B842_01225.
* Glutaryl-CoA => Crotonoyl-CoA. Glutaryl-CoA + Electron-transferring flavoprotein <=> Crotonoyl-CoA + Reduced electron-transferring flavoprotein + CO2 (R02488, EC 1.3.8.6). Catalysed by glutaryl-CoA dehydrogenase: B842_01230, B842_02555.
* Crotonoyl-CoA => (S)-3-Hydroxybutanoyl-CoA. (S)-3-Hydroxybutanoyl-CoA <=> Crotonoyl-CoA + H2O (R03026, EC 4.2.1.17). Catalysed by enoyl-CoA hydratase: B842_02530.
* (S)-3-Hydroxybutanoyl-CoA => Acetoacetyl-CoA. (S)-3-Hydroxybutanoyl-CoA + NADP+ <=> Acetoacetyl-CoA + NADPH + H+ (R01976, EC 1.1.1.157). Catalysed by 3-hydroxybutyryl-CoA dehydrogenase: B842_12510.
* Acetoacetyl-CoA => Acetyl-CoA. 2 Acetyl-CoA <=> CoA + Acetoacetyl-CoA (R00238, EC 2.3.1.9). Catalysed by acetyl-CoA C-acetyltransferase: B842_03760, B842_10105.
* 3-Hydroxybenzoate => 2,5-Dihydroxybenzoate. 3-Hydroxybenzoate + Oxygen + NADH + H+ <=> 2,5-Dihydroxybenzoate + NAD+ + H2O (R02589, EC 1.14.13.24). Catalysed by 3-hydroxybenzoate 6-monooxygenase: B842_04175.

This pathway is Benzoate degradation - Corynebacterium humireducens.
KEGG pathway chm00362
Class: Metabolism > Xenobiotics biodegradation and metabolism

## Modules complete in this genome
* Catechol ortho-cleavage, catechol => 3-oxoadipate (M00568)
